Peptidoglycan biosynthesis - Mycobacterium branderi
KEGG pathway mbrd00550
Organism: Mycobacterium branderi (Prokaryotes > Bacteria > Actinomycetota > Mycobacterium)
The steps and any description are KEGG's general ones. This genome's genes are matched to them by orthology.
Class: Metabolism > Glycan biosynthesis and metabolism

## Reactions
  UDP-N-acetyl-alpha-D-glucosamine => UDP-N-acetyl-3-(1-carboxyvinyl)-D-glucosamine. Phosphoenolpyruvate + UDP-N-acetyl-alpha-D-glucosamine <=> UDP-N-acetyl-3-(1-carboxyvinyl)-D-glucosamine + Orthophosphate (R00660, EC 2.5.1.7). Catalysed by UDP-N-acetylglucosamine 1-carboxyvinyltransferase: murA (MBRA_31000).
  UDP-N-acetyl-3-(1-carboxyvinyl)-D-glucosamine => UDP-N-acetylmuramate. UDP-N-acetylmuramate + NAD+ <=> UDP-N-acetyl-3-(1-carboxyvinyl)-D-glucosamine + NADH + H+ (R03191, EC 1.3.1.98). Catalysed by UDP-N-acetylmuramate dehydrogenase: murB (MBRA_09190).
  UDP-N-acetylmuramate => UDP-N-acetylmuramoyl-L-alanine. ATP + UDP-N-acetylmuramate + L-Alanine <=> ADP + Orthophosphate + UDP-N-acetylmuramoyl-L-alanine (R03193, EC 6.3.2.8). Catalysed by UDP-N-acetylmuramate--alanine ligase: murC (MBRA_36640).
  UDP-N-acetylmuramoyl-L-alanine => UDP-N-acetylmuramoyl-L-alanyl-D-glutamate. ATP + UDP-N-acetylmuramoyl-L-alanine + D-Glutamate <=> ADP + Orthophosphate + UDP-N-acetylmuramoyl-L-alanyl-D-glutamate (R02783, EC 6.3.2.9). Catalysed by UDP-N-acetylmuramoylalanine--D-glutamate ligase: murD (MBRA_36610).
  UDP-N-acetylmuramoyl-L-alanyl-gamma-D-glutamyl-L-lysine + D-Alanyl-D-alanine => UDPMurNAc(oyl-L-Ala-D-gamma-Glu-L-Lys-D-Ala-D-Ala). ATP + UDP-N-acetylmuramoyl-L-alanyl-gamma-D-glutamyl-L-lysine + D-Alanyl-D-alanine <=> ADP + Orthophosphate + UDPMurNAc(oyl-L-Ala-D-gamma-Glu-L-Lys-D-Ala-D-Ala) (R04573, EC 6.3.2.10). Catalysed by UDP-N-acetylmuramoyl-tripeptide--D-alanyl-D-alanine ligase: murF (MBRA_36590).
  UDPMurNAc(oyl-L-Ala-D-gamma-Glu-L-Lys-D-Ala-D-Ala) + di-trans,poly-cis-Undecaprenyl phosphate => MurAc(oyl-L-Ala-D-gamma-Glu-L-Lys-D-Ala-D-Ala)-diphospho-undecaprenol. UDPMurNAc(oyl-L-Ala-D-gamma-Glu-L-Lys-D-Ala-D-Ala) + di-trans,poly-cis-Undecaprenyl phosphate <=> UMP + MurAc(oyl-L-Ala-D-gamma-Glu-L-Lys-D-Ala-D-Ala)-diphospho-undecaprenol (R05629, EC 2.7.8.13). Catalysed by phospho-N-acetylmuramoyl-pentapeptide-transferase: mraY (MBRA_36600).
  MurAc(oyl-L-Ala-D-gamma-Glu-L-Lys-D-Ala-D-Ala)-diphospho-undecaprenol => Undecaprenyl-diphospho-N-acetylmuramoyl-(N-acetylglucosamine)-L-alanyl-gamma-D-glutamyl-L-lysyl-D-alanyl-D-alanine. MurAc(oyl-L-Ala-D-gamma-Glu-L-Lys-D-Ala-D-Ala)-diphospho-undecaprenol + UDP-N-acetyl-alpha-D-glucosamine <=> Undecaprenyl-diphospho-N-acetylmuramoyl-(N-acetylglucosamine)-L-alanyl-gamma-D-glutamyl-L-lysyl-D-alanyl-D-alanine + UDP (R05662, EC 2.4.1.227). Catalysed by UDP-N-acetylglucosamine--N-acetylmuramyl-(pentapeptide) pyrophosphoryl-undecaprenol N-acetylglucosamine transferase: murG (MBRA_36630).
  Undecaprenyl-diphospho-N-acetylmuramoyl-(N-acetylglucosamine)-L-alanyl-gamma-D-glutamyl-L-lysyl-D-alanyl-D-alanine => Undecaprenyl-diphospho-N-acetylmuramoyl-(N-acetylglucosamine)-L-alanyl-D-isoglutaminyl-L-lysyl-D-alanyl-D-alanine. ATP + Undecaprenyl-diphospho-N-acetylmuramoyl-(N-acetylglucosamine)-L-alanyl-gamma-D-glutamyl-L-lysyl-D-alanyl-D-alanine + Ammonia <=> ADP + Orthophosphate + Undecaprenyl-diphospho-N-acetylmuramoyl-(N-acetylglucosamine)-L-alanyl-D-isoglutaminyl-L-lysyl-D-alanyl-D-alanine (R05030, EC 6.3.5.13). Catalysed by lipid II isoglutaminyl synthase (glutamine-hydrolysing): MBRA_18160; lipid II isoglutaminyl synthase (glutamine-hydrolysing): MBRA_18170.
  UDP-N-acetylmuramoyl-L-alanyl-D-glutamate => UDP-N-acetylmuramoyl-L-alanyl-gamma-D-glutamyl-meso-2,6-diaminopimelate. ATP + UDP-N-acetylmuramoyl-L-alanyl-D-glutamate + meso-2,6-Diaminoheptanedioate <=> ADP + Orthophosphate + UDP-N-acetylmuramoyl-L-alanyl-gamma-D-glutamyl-meso-2,6-diaminopimelate (R02788, EC 6.3.2.13). Catalysed by UDP-N-acetylmuramoyl-L-alanyl-D-glutamate--2,6-diaminopimelate ligase: murE (MBRA_36580).
  UDP-N-acetylmuramoyl-L-alanyl-gamma-D-glutamyl-meso-2,6-diaminopimelate + D-Alanyl-D-alanine => UDP-N-acetylmuramoyl-L-alanyl-D-glutamyl-6-carboxy-L-lysyl-D-alanyl-D-alanine. ATP + UDP-N-acetylmuramoyl-L-alanyl-gamma-D-glutamyl-meso-2,6-diaminopimelate + D-Alanyl-D-alanine <=> ADP + Orthophosphate + UDP-N-acetylmuramoyl-L-alanyl-D-glutamyl-6-carboxy-L-lysyl-D-alanyl-D-alanine (R04617, EC 6.3.2.10). Catalysed by UDP-N-acetylmuramoyl-tripeptide--D-alanyl-D-alanine ligase: murF.
  UDP-N-acetylmuramoyl-L-alanyl-D-glutamyl-6-carboxy-L-lysyl-D-alanyl-D-alanine + di-trans,poly-cis-Undecaprenyl phosphate => Undecaprenyl-diphospho-N-acetylmuramoyl-L-alanyl-D-glutamyl-meso-2,6-diaminopimeloyl-D-alanyl-D-alanine. UDP-N-acetylmuramoyl-L-alanyl-D-glutamyl-6-carboxy-L-lysyl-D-alanyl-D-alanine + di-trans,poly-cis-Undecaprenyl phosphate <=> UMP + Undecaprenyl-diphospho-N-acetylmuramoyl-L-alanyl-D-glutamyl-meso-2,6-diaminopimeloyl-D-alanyl-D-alanine (R05630, EC 2.7.8.13). Catalysed by phospho-N-acetylmuramoyl-pentapeptide-transferase: mraY.
  Undecaprenyl-diphospho-N-acetylmuramoyl-L-alanyl-D-glutamyl-meso-2,6-diaminopimeloyl-D-alanyl-D-alanine => Undecaprenyl-diphospho-N-acetylmuramoyl-(N-acetylglucosamine)-L-alanyl-D-glutamyl-meso-2,6-diaminopimeloyl-D-alanyl-D-alanine. Undecaprenyl-diphospho-N-acetylmuramoyl-L-alanyl-D-glutamyl-meso-2,6-diaminopimeloyl-D-alanyl-D-alanine + UDP-N-acetyl-alpha-D-glucosamine <=> Undecaprenyl-diphospho-N-acetylmuramoyl-(N-acetylglucosamine)-L-alanyl-D-glutamyl-meso-2,6-diaminopimeloyl-D-alanyl-D-alanine + UDP (R05032, EC 2.4.1.227). Catalysed by UDP-N-acetylglucosamine--N-acetylmuramyl-(pentapeptide) pyrophosphoryl-undecaprenol N-acetylglucosamine transferase: murG.
  UDP-N-acetyl-3-(1-carboxyvinyl)-D-glucosamine => UDP-N-acetylmuramate. UDP-N-acetylmuramate + NADP+ <=> UDP-N-acetyl-3-(1-carboxyvinyl)-D-glucosamine + NADPH + H+ (R03192, EC 1.3.1.98). Catalysed by UDP-N-acetylmuramate dehydrogenase: murB.
  D-Alanine <=> D-Alanyl-D-alanine. ATP + 2 D-Alanine <=> ADP + Orthophosphate + D-Alanyl-D-alanine (R01150, EC 6.3.2.4). Catalysed by D-alanine-D-alanine ligase: ddl (MBRA_48310).
  di-trans,poly-cis-Undecaprenyl diphosphate => di-trans,poly-cis-Undecaprenyl phosphate. di-trans,poly-cis-Undecaprenyl diphosphate + H2O <=> di-trans,poly-cis-Undecaprenyl phosphate + Orthophosphate (R05627, EC 3.6.1.27). Catalysed by undecaprenyl-diphosphatase: uppP (MBRA_36820).

## Other genes on the map
  pbpB (MBRA_36570): penicillin-binding protein PbpB [K03587; EC 3.4.16.4]
  pbpA (MBRA_16340): penicillin-binding protein A [K05364]
  dacB2 (MBRA_47920): D-alanyl-D-alanine carboxypeptidase [K07258; EC 3.4.16.4]
  dacB1 (MBRA_04500): D-alanyl-D-alanine carboxypeptidase [K07258; EC 3.4.16.4]
  MBRA_19140: D-alanyl-D-alanine carboxypeptidase/D-alanyl-D-alanine-endopeptidase [K07259; EC 3.4.16.4, 3.4.21.-]
  dacB (MBRA_19190): D-alanyl-D-alanine carboxypeptidase/D-alanyl-D-alanine-endopeptidase [K07259; EC 3.4.16.4, 3.4.21.-]
